Pathway: Teichoic acid biosynthesis - Thiomonas arsenitoxydans
KEGG pathway thi00552
Organism: Thiomonas arsenitoxydans (Prokaryotes > Bacteria > Betaproteobacteria > Thiomonas)
Derived from the reference map by orthology, which does not show that the pathway is active here.
Class: Metabolism > Glycan biosynthesis and metabolism

Teichoic acids (TAs) are a class of cell surface glycopolymers found in the cell wall of Gram-positive bacteria. They are anionic polymers consisting of glycerol phosphate (GroP) or ribitol phosphate (RboP) repeat units linked by phosphodiester bonds. There are two types of teichoic acids: wall teichoic acid (WTA), which is attached to peptidoglycan by a disaccharide linkage unit, and lipoteichoic acid (LTA), which is attached to the plasma membrane by the Glc-DAG anchor. The repat units of both WTA and LTA may further be modified by glycosyl residues and/or D-alanine esters, generating structural variations.

## Reactions
di-trans,poly-cis-Undecaprenyl diphosphate => di-trans,poly-cis-Undecaprenyl phosphate. di-trans,poly-cis-Undecaprenyl diphosphate + H2O <=> di-trans,poly-cis-Undecaprenyl phosphate + Orthophosphate (R05627, EC 3.6.1.27). Catalysed by undecaprenyl-diphosphatase: THI_0658, bacA (THI_1206); undecaprenyl-diphosphatase: THI_2085, THI_2272.
